Organism: Panthera leo. Proteins placed by automatic annotation (unreviewed entries).

Member: gamma-glutamyltransferase (EC 2.3.2.2); glutathione gamma-glutamate hydrolase (EC 3.4.19.13); leukotriene-C4 hydrolase (EC 3.4.19.14). Genes: ENSPLOG00000019306.1 (A0A8C8Y1D4)
  an N-terminal (5-L-glutamyl)-[peptide] + an alpha-amino acid = 5-L-glutamyl amino acid + an N-terminal L-alpha-aminoacyl-[peptide] [RHEA:23904]
  an S-substituted glutathione + H2O = an S-substituted L-cysteinylglycine + L-glutamate [RHEA:59468]
  glutathione + H2O = L-cysteinylglycine + L-glutamate [RHEA:28807]
  leukotriene C4 + H2O = leukotriene D4 + L-glutamate [RHEA:31563]
  S-[(2E,6E,10E)-geranylgeranyl]-L-glutathione + H2O = S-[(2E,6E,10E)-geranylgeranyl]-L-cysteinylglycine + L-glutamate [RHEA:65120]
Member: glutathione gamma-glutamate hydrolase (EC 3.4.19.13); gamma-glutamyltransferase (EC 2.3.2.2). Genes: GGT7 (A0A8C8XVI4)
  glutathione + H2O = L-cysteinylglycine + L-glutamate [RHEA:28807]
  an S-substituted glutathione + H2O = an S-substituted L-cysteinylglycine + L-glutamate [RHEA:59468]
  an N-terminal (5-L-glutamyl)-[peptide] + an alpha-amino acid = 5-L-glutamyl amino acid + an N-terminal L-alpha-aminoacyl-[peptide] [RHEA:23904]
Member: glutathione gamma-glutamate hydrolase (EC 3.4.19.13); gamma-glutamyltransferase (EC 2.3.2.2). Genes: GGT1 (A0A8C9DAG7)
  an S-substituted glutathione + H2O = an S-substituted L-cysteinylglycine + L-glutamate [RHEA:59468]
  an N-terminal (5-L-glutamyl)-[peptide] + an alpha-amino acid = 5-L-glutamyl amino acid + an N-terminal L-alpha-aminoacyl-[peptide] [RHEA:23904]
  glutathione + H2O = L-cysteinylglycine + L-glutamate [RHEA:28807]
Member: glutathione gamma-glutamate hydrolase (EC 3.4.19.13); gamma-glutamyltransferase (EC 2.3.2.2); leukotriene-C4 hydrolase (EC 3.4.19.14). Genes: ENSPLOG00000019306.1 (A0A8C9DAR2)
  an S-substituted glutathione + H2O = an S-substituted L-cysteinylglycine + L-glutamate [RHEA:59468]
  glutathione + H2O = L-cysteinylglycine + L-glutamate [RHEA:28807]
  an N-terminal (5-L-glutamyl)-[peptide] + an alpha-amino acid = 5-L-glutamyl amino acid + an N-terminal L-alpha-aminoacyl-[peptide] [RHEA:23904]
  leukotriene C4 + H2O = leukotriene D4 + L-glutamate [RHEA:31563]
  S-[(2E,6E,10E)-geranylgeranyl]-L-glutathione + H2O = S-[(2E,6E,10E)-geranylgeranyl]-L-cysteinylglycine + L-glutamate [RHEA:65120]

Pathway: glutathione metabolism (sulfur metabolism) in Panthera leo.
